Organism: Rattus norvegicus (translated from human by orthology)
Evidence: text mining, prediction, high-throughput screens or automatic expansion of pathway diagrams; not curated as such by hand

Text-mined or predicted regulation:
- Transcription factors without a cited paper, each regulates transcription of [this gene product]: E2f4, Esr1, Ets1, Fos, Gata2, Gata3, Mitf, Spi1, Tfap2c [PAZAR, DoRothEA confidence D]; Znf740 [ReMap, DoRothEA confidence D]

Target: Prpf38b
Identifier: Q6AXY7
Protein name: Pre-mRNA-splicing factor 38B